Pathway: Riboflavin metabolism - Apis cerana (Asiatic honeybee)
KEGG pathway acer00740
Organism: Apis cerana (Asiatic honeybee) (Eukaryotes > Animals > Insects > Hymenoptera)
Projected from a reference pathway through KEGG orthologs, so not all of it need apply to this organism.
Class: Metabolism > Metabolism of cofactors and vitamins

Reactions
Riboflavin => FMN. ATP + Riboflavin <=> ADP + FMN (R00549, EC 2.7.1.26). Catalysed by riboflavin kinase: Rfk (107993006).
FMN => FAD. ATP + FMN <=> Diphosphate + FAD (R00161, EC 2.7.7.2). Catalysed by FAD synthetase: 108003783, 107995216, 108001586.
FMN => Riboflavin. FMN + H2O <=> Riboflavin + Orthophosphate (R00548, EC 3.1.3.2). Catalysed by low molecular weight phosphotyrosine protein phosphatase: 107996888, 107996890; lysosomal acid phosphatase: 107995250, 107999008, 108000626.
Riboflavin => Reduced riboflavin. Reduced riboflavin + NADP+ <=> Riboflavin + NADPH + H+ (R05707, EC 1.5.1.30). Catalysed by biliverdin reductase / flavin reductase: 107994237.
FAD => FADH2. FAD + NADPH + H+ <=> FADH2 + NADP+ (R09520, EC 1.5.1.30). Catalysed by biliverdin reductase / flavin reductase: 107994237.
